Lanosterol biosynthesis in Erythrocercus mccallii

Class: Terpene metabolism. Proteins placed by automatic annotation (unreviewed entries).

Sub-pathway: lanosterol from farnesyl diphosphate
Step 1 of 3: squalene synthase (EC 2.5.1.21). Genes: Fdft1 (ERYMCC_R00336, A0A7K5PTF3)
  2 (2E,6E)-farnesyl diphosphate + NADH + H(+) = squalene + 2 diphosphate + NAD(+) [RHEA:32299]
  2 (2E,6E)-farnesyl diphosphate + NADPH + H(+) = squalene + 2 diphosphate + NADP(+) [RHEA:32295]
  presqualene diphosphate + NADPH + H(+) = squalene + diphosphate + NADP(+) [RHEA:22232]
  2 (2E,6E)-farnesyl diphosphate = presqualene diphosphate + diphosphate [RHEA:22672]
  presqualene diphosphate + NADH + H(+) = squalene + diphosphate + NAD(+) [RHEA:22228]
Step 2 of 3: squalene monooxygenase (EC 1.14.14.17). Genes: Sqle (ERYMCC_R08024, A0A7K5P783)
  squalene + reduced [NADPH--hemoprotein reductase] + O2 = (S)-2,3-epoxysqualene + oxidized [NADPH--hemoprotein reductase] + H2O + H(+) [RHEA:25282]
